Organism: Thermoleophilum album. Proteins placed by automatic annotation (unreviewed entries).

Member: 5-amino-6-(D-ribitylamino)uracil--L-tyrosine 4-hydroxyphenyl transferase (EC 2.5.1.147); 7,8-didemethyl-8-hydroxy-5-deazariboflavin synthase (EC 4.3.1.32). Genes: SAMN02745716_1992 (A0A1H6FZ23)
  5-amino-6-(D-ribitylamino)uracil + L-tyrosine + S-adenosyl-L-methionine = 5-amino-5-(4-hydroxybenzyl)-6-(D-ribitylimino)-5,6-dihydrouracil + 2-iminoacetate + 5'-deoxyadenosine + L-methionine + H(+) [RHEA:55200]
  5-amino-5-(4-hydroxybenzyl)-6-(D-ribitylimino)-5,6-dihydrouracil + S-adenosyl-L-methionine = 7,8-didemethyl-8-hydroxy-5-deazariboflavin + 5'-deoxyadenosine + L-methionine + NH4(+) + H(+) [RHEA:55204]

Pathway: coenzyme F0 biosynthesis (cofactor biosynthesis) in Thermoleophilum album.
